# Riboflavin metabolism - Actinobacillus indolicus
KEGG pathway aio00740
Organism: Actinobacillus indolicus (Prokaryotes > Bacteria > other Gammaproteobacteria > Actinobacillus)
The steps and any description are KEGG's general ones. This genome's genes are matched to them by orthology.
Class: Metabolism > Metabolism of cofactors and vitamins

[Riboflavin biosynthesis, plants and bacteria, GTP => riboflavin/FMN/FAD (module M00125, partly present)]
1) GTP => 2,5-Diamino-6-(5-phospho-D-ribosylamino)pyrimidin-4(3H)-one. GTP + 4 H2O <=> Formate + 2,5-Diamino-6-(5-phospho-D-ribosylamino)pyrimidin-4(3H)-one + 2 Orthophosphate (R00425, EC 3.5.4.25). Catalysed by 3,4-dihydroxy 2-butanone 4-phosphate synthase / GTP cyclohydrolase II: EXH44_08225.
2) 2,5-Diamino-6-(5-phospho-D-ribosylamino)pyrimidin-4(3H)-one => 5-Amino-6-(5'-phosphoribosylamino)uracil. 2,5-Diamino-6-(5-phospho-D-ribosylamino)pyrimidin-4(3H)-one + H2O <=> 5-Amino-6-(5'-phosphoribosylamino)uracil + Ammonia (R03459, EC 3.5.4.26). Catalysed by diaminohydroxyphosphoribosylaminopyrimidine deaminase / 5-amino-6-(5-phosphoribosylamino)uracil reductase: ribD (EXH44_08215).
3) 5-Amino-6-(5'-phosphoribosylamino)uracil => 5-Amino-6-(5'-phospho-D-ribitylamino)uracil. 5-Amino-6-(5'-phospho-D-ribitylamino)uracil + NADP+ <=> 5-Amino-6-(5'-phosphoribosylamino)uracil + NADPH + H+ (R03458, EC 1.1.1.193). Catalysed by diaminohydroxyphosphoribosylaminopyrimidine deaminase / 5-amino-6-(5-phosphoribosylamino)uracil reductase: ribD.
4) 5-Amino-6-(5'-phospho-D-ribitylamino)uracil => 5-Amino-6-(1-D-ribitylamino)uracil. Reaction R07280. No gene is listed for this step.
5) New starting compound: D-Ribulose 5-phosphate => L-3,4-Dihydroxybutan-2-one 4-phosphate. D-Ribulose 5-phosphate <=> L-3,4-Dihydroxybutan-2-one 4-phosphate + Formate (R07281, EC 4.1.99.12). Catalysed by 3,4-dihydroxy 2-butanone 4-phosphate synthase / GTP cyclohydrolase II: EXH44_08225.
6) 5-Amino-6-(1-D-ribitylamino)uracil + L-3,4-Dihydroxybutan-2-one 4-phosphate => 6,7-Dimethyl-8-(D-ribityl)lumazine. 5-Amino-6-(1-D-ribitylamino)uracil + L-3,4-Dihydroxybutan-2-one 4-phosphate <=> 6,7-Dimethyl-8-(D-ribityl)lumazine + 2 H2O + Orthophosphate (R04457, EC 2.5.1.78). Catalysed by 6,7-dimethyl-8-ribityllumazine synthase: EXH44_08230.
7) 6,7-Dimethyl-8-(D-ribityl)lumazine => Riboflavin. 2 6,7-Dimethyl-8-(D-ribityl)lumazine <=> Riboflavin + 5-Amino-6-(1-D-ribitylamino)uracil (R00066, EC 2.5.1.9). Catalysed by riboflavin synthase: ribE (EXH44_08220).
8) Riboflavin => FMN. ATP + Riboflavin <=> ADP + FMN (R00549, EC 2.7.1.26). Catalysed by riboflavin kinase / FMN adenylyltransferase: ribF (EXH44_03475).
9) FMN => FAD. ATP + FMN <=> Diphosphate + FAD (R00161, EC 2.7.7.2). Catalysed by riboflavin kinase / FMN adenylyltransferase: ribF.

[Further reactions]
FMN => Reduced FMN. Reduced FMN + NAD+ <=> FMN + NADH + H+ (R05705, EC 1.5.1.36). Catalysed by flavin reductase (NADH): hpaC (EXH44_07625).
Dimethylallyl phosphate + Reduced FMN => Prenylated FMNH2. Dimethylallyl phosphate + Reduced FMN <=> Prenylated FMNH2 + Orthophosphate (R11225, EC 2.5.1.129). Catalysed by flavin prenyltransferase: EXH44_10170.
Riboflavin => Reduced riboflavin. Reduced riboflavin + NAD+ <=> Riboflavin + NADH + H+ (R09750, EC 1.5.1.36). Catalysed by flavin reductase (NADH): hpaC.
FAD => FADH2. FADH2 + NAD+ <=> FAD + NADH + H+ (R09748, EC 1.5.1.36). Catalysed by flavin reductase (NADH): hpaC.
Dimethylallyl diphosphate => Dimethylallyl phosphate. Dimethylallyl diphosphate + H2O <=> Dimethylallyl phosphate + Orthophosphate (R12896, EC 3.6.1.-). Catalysed by ADP-ribose diphosphatase: EXH44_04860.
